Organism: Cenchrus purpureus
Source: MapMan bin assignment (PLAZA 5.0)

Genes assigned to this bin (4):
GWHGAORA019139, GWHGAORA034482, GWHGAORA051471, GWHGAORA064449

MapMan bin: Cytoskeleton organisation > actin and tubulin folding > post-CCT Tubulin folding pathway > tubulin folding cofactor (ARL2)
Identifier: 20.3.3.2
Parent bin: Cytoskeleton organisation > actin and tubulin folding > post-CCT Tubulin folding pathway
